Organism: Putridiphycobacter roseus. Proteins placed by automatic annotation (unreviewed entries).

Sub-pathway: D-glycero-alpha-D-manno-heptose 7-phosphate and D-glycero-beta-D-manno-heptose 7-phosphate from sedoheptulose 7-phosphate
Step 1 of 1: D-sedoheptulose-7-phosphate isomerase (EC 5.3.1.28). Genes: gmhA (DNU06_11245, A0A2W1NBW7)
  2 D-sedoheptulose 7-phosphate = D-glycero-alpha-D-manno-heptose 7-phosphate + D-glycero-beta-D-manno-heptose 7-phosphate [RHEA:27489]

Pathway: D-glycero-D-manno-heptose 7-phosphate biosynthesis (carbohydrate biosynthesis) in Putridiphycobacter roseus.
